Lycopene biosynthesis in Desmonostoc muscorum LEGE 12446

Class: Carotenoid biosynthesis. Proteins placed by automatic annotation (unreviewed entries).

Member: 15-cis-phytoene desaturase (EC 1.3.5.5). Genes: pds (IQ276_06040, A0A8J7A962)
  2 a plastoquinone + 15-cis-phytoene = 9,9',15-tri-cis-zeta-carotene + 2 a plastoquinol [RHEA:30287]
Member: 9,9'-di-cis-zeta-carotene desaturase (EC 1.3.5.6). Genes: zds (IQ276_21240, A0A8J7D1U3)
  9,9'-di-cis-zeta-carotene + 2 a quinone = 7,7',9,9'-tetra-cis-lycopene + 2 a quinol [RHEA:30955]
